Regulon: Csa14g026180 targets
Species: Camelina sativa
Database: PlantRegMap
Method: promoter motif matches that lie in conserved elements or pass the FunTFBS conservation filter

Targets with a functional binding site (FunTFBS) (59):
Csa01g005760 Csa01g006100 Csa01g014110 Csa01g014130 Csa01g017350 Csa01g044260 Csa02g065780 Csa02g065790 Csa03g024930 Csa03g025390 Csa03g060040 Csa04g019970 Csa04g043270 Csa04g063100 Csa05g004110 Csa05g011060 Csa05g092910 Csa05g093930 Csa05g094660 Csa06g031590 Csa06g047500 Csa06g051590 Csa07g027660 Csa07g047740 Csa09g069280
Csa09g070530 Csa09g080920 Csa10g014540 Csa10g039800 Csa10g040490 Csa11g011620 Csa11g011630 Csa11g014640 Csa11g015760 Csa11g044930 Csa11g060080 Csa11g097520 Csa12g022440 Csa13g018230 Csa14g009500 Csa14g026800 Csa14g027070 Csa14g051360 Csa14g051700 Csa14g063250 Csa15g019190 Csa16g040340 Csa17g093120 Csa18g008400 Csa18g013970
Csa18g033250 Csa18g033260 Csa18g035040 Csa18g036350 Csa19g021470 Csa20g003300 Csa20g008060 Csa20g021910 Csa20g081380
